Protein modification > phosphorylation > TKL protein kinase superfamily > protein kinase (PERK)
Chenopodium quinoa, MapMan bin assignment (PLAZA 5.0)

Identifier: 18.4.1.22
Parent bin: Protein modification > phosphorylation > TKL protein kinase superfamily

Genes assigned to this bin (17):
LOC110698478, AUR62023020, AUR62007984, AUR62014552, AUR62007766, LOC110698763, AUR62021493, AUR62010984, AUR62009334, AUR62003164, AUR62021492, AUR62016728, AUR62008949, AUR62016465, AUR62011634, AUR62010983, AUR62002960
